Amino acid metabolism > degradation > branched-chain amino acid > acyl-CoA dehydrogenase oxidation > ETF electron transfer flavoprotein heterodimer > subunit beta
Oryza brachyantha, MapMan bin assignment (PLAZA 5.0)

Identifier: 4.2.7.8.1.2
Parent bin: Amino acid metabolism > degradation > branched-chain amino acid > acyl-CoA dehydrogenase oxidation > ETF electron transfer flavoprotein heterodimer

Genes assigned to this bin (1):
- OB04G12470
